Organism: Paenibacillus stellifer. Proteins placed by automatic annotation (unreviewed entries).

Member: phosphate propanoyltransferase (EC 2.3.1.222). Genes: PSTEL_16030 (A0A089LYQ5)
  propanoyl-CoA + phosphate = propanoyl phosphate + CoA [RHEA:28046]

Pathway: 1,2-propanediol degradation (polyol metabolism) in Paenibacillus stellifer.
